Starch and sucrose metabolism in Anaerostipes caccae ERR171259
Subsystem of AGORA2 Anaerostipes caccae ERR171259, a genome-scale metabolic model of Anaerostipes caccae ERR171259, version 2.01. It holds 11 reactions and 8 genes.

reaction | equation | compartment | EC | gene rule | PMID
Amylomaltase (maltotriose) | Maltose + maltotriose -> D-glucose + Maltotetraose | cytosol | 2.4.1.25 | ERR171259.contigs.RAST.CDS.1242 | -
Amylomaltase (maltotetraose) | Maltose + Maltotetraose -> D-glucose + maltopentaose | cytosol | 2.4.1.25 | ERR171259.contigs.RAST.CDS.1242 | -
Amylomaltase (maltopentaose) | Maltose + maltopentaose -> D-glucose + Maltohexaose | cytosol | 2.4.1.25 | ERR171259.contigs.RAST.CDS.1242 | -
Amylomaltase (maltohexaose) | Maltose + Maltohexaose -> D-glucose + maltoheptaose | cytosol | 2.4.1.25 | ERR171259.contigs.RAST.CDS.1242 | -
Alpha-Amylase, Extracellular (Strch1 -> Strch2) | 8 Water + starch, structure 1 (1,6-{7[1,4-Glc], 4[1,4-Glc]}) -> 8 D-glucose + starch, structure 2 (1,6-{2[1,4-Glc], [1,4-Glc]}) | extracellular space | - | - | -
Oligo-1, 6-Glucosidase (Strch2 ->Strch3), Extracellular | Water + starch, structure 2 (1,6-{2[1,4-Glc], [1,4-Glc]}) -> D-glucose + Maltose | extracellular space | - | - | -
beta-fructofuranosidase | Water + Sucrose 6-phosphate -> D-Fructose + D-Glucose 6-phosphate | cytosol | 3.2.1.26 | ERR171259.contigs.RAST.CDS.2625 or ERR171259.contigs.RAST.CDS.1813 | -
glycogen synthase (ADPGlc) | ADP alpha-D-glucoside(2-) -> ADP + Glycogen + proton | cytosol | 2.4.1.21 | ERR171259.contigs.RAST.CDS.297 | -
glycogen phosphorylase | Glycogen + hydrogenphosphate -> D-Glucose 1-phosphate | cytosol | - | ERR171259.contigs.RAST.CDS.296 | -
maltose-6-phosphate hydrolase | Water + Maltose 6-phosphate -> D-Glucose 6-phosphate + D-glucose | cytosol | 3.2.1.122 | ERR171259.contigs.RAST.CDS.839 | -
trehalose-6-phosphate hydrolase | Water + alpha,alpha-Trehalose 6-phosphate -> D-Glucose 6-phosphate + D-glucose | cytosol | 3.2.1.93 | ERR171259.contigs.RAST.CDS.1494 or ERR171259.contigs.RAST.CDS.1493 | -